Mitochondrial pyruvate metabolism

Organism: Sesamum indicum
Source: Plant Reactome R-SIN-1119351; GO: pyruvate catabolic process (GO:0042867)

Inferred computationally, by protein orthology, from the curated rice pathway; names of forms and residue numbers follow that pathway's proteins.

Parent pathway: Generation of precursor metabolites and energy

Steps:

Step 1. pyruvate + CoA-SH + NAD+ => acetyl-CoA + CO2 + NADH + H+
Reaction: PYR + CoA-SH + NAD+ -> Ac-CoA + CO2 + NADH + H+
Location: mitochondrial matrix
Catalysed by: PDH complex, obsolete pyruvate dehydrogenase activity
Where:
  PYR = pyruvate
  CoA-SH = coenzyme A(4-)
  Ac-CoA = acetyl-CoA(4-)
  PDH complex = complex of 12 LPD E3:FAD complex, 20 PDH E1 heterotetramer, 20 PDH E2 trimer
  LPD E3:FAD complex = complex of FAD, LPDE3-1 (LOC_OS01G22520.1) (LOC105156821)
  PDH E1 heterotetramer = complex of 2 Ghost homologue of PDHE1A, 2 Ghost homologue of PDHE1B, 2 FAD
  PDH E2 trimer = complex of 3 Ghost homologue of PDHE2
Leads on, in another pathway, to: oxaloacetate + acetyl-CoA + H2O => citrate + CoA-SH (in TCA cycle (plant))

Members (1): LOC105156821